FMN biosynthesis in Ligilactobacillus salitolerans

Class: Cofactor biosynthesis. Proteins placed by automatic annotation (unreviewed entries).

Sub-pathway: FMN from riboflavin (ATP route)
Step 1 of 1: riboflavin kinase (EC 2.7.1.26); FAD synthase (EC 2.7.7.2). Genes: ribF (LFYK43_06170, A0A401IRK2)
  riboflavin + ATP = FMN + ADP + H(+) [RHEA:14357]
  FMN + ATP + H(+) = FAD + diphosphate [RHEA:17237]
